Organism: Solanum tuberosum
Source: MapMan bin assignment (Mercator4 v7, UniTato)

Genes assigned to this bin (2):
- Soltu.DM.09G008230
- Soltu.DM.06G003170

MapMan bin: 27 > 8 > 2
Identifier: 27.8.2
Parent bin: Multi-process regulation > calcium homeostasis
